Paraconexibacter sp. AEG42_29
=============================

Carbohydrate-active enzymes of this genome, by CAZy family (locus or protein name [GenBank protein]).
Taxonomy ID: 2997339
Lineage: cellular organisms; Bacteria; Bacillati; Actinomycetota; Thermoleophilia; Solirubrobacterales; Paraconexibacteraceae; Paraconexibacter; unclassified Paraconexibacter
Glycoside Hydrolases (GH) in 65 proteins; GlycosylTransferases (GT) in 95 proteins; Carbohydrate Esterases (CE) in 4 proteins; Carbohydrate-Binding Modules (CBM) in 4 proteins

GH1
  DSM112329_00353 [XAY03534.1]
GH2
  DSM112329_05235 (UidA) [XAY08335.1]
  DSM112329_04336 (fragment) [XAY07454.1]
  DSM112329_05241 [XAY08341.1]
GH3
  DSM112329_02385 [XAY05531.1]
  DSM112329_04457 (Nagz_2) [XAY07572.1]
  DSM112329_04401 (Nagz_1) [XAY07518.1]
GH5
  DSM112329_05339 [XAY08438.1]
  DSM112329_05340 [XAY08439.1]
  DSM112329_00723 [XAY03898.1]
  DSM112329_03541 [XAY06666.1]
GH9
  DSM112329_03880 [XAY07002.1]
GH10
  DSM112329_05088 [XAY08190.1]
  DSM112329_04988 (XynZ) [XAY08092.1]
GH13
  DSM112329_01839 (TreY) (fragment) [XAY04998.1]
  DSM112329_01833 (Glge2) (fragment) [XAY04992.1]
  DSM112329_01834 (TreS) [XAY04993.1]
  DSM112329_01836 (GlgB) [XAY04995.1]
GH15
  DSM112329_04058 [XAY07178.1]
  DSM112329_01879 [XAY05038.1]
  DSM112329_04064 [XAY07184.1]
GH16
  DSM112329_02433 [XAY05576.1]
  DSM112329_02432 [XAY05575.1]
GH23
  DSM112329_00792 [XAY03966.1]
  DSM112329_01716 [XAY04878.1]
  DSM112329_03183 (SlT) [XAY06314.1]
  DSM112329_00049 [XAY03237.1]
GH31
  DSM112329_01696 [XAY04858.1]
GH39
  DSM112329_03967 [XAY07088.1]
  DSM112329_01529 [XAY04693.1]
  DSM112329_04966 [XAY08070.1]
  DSM112329_03994 [XAY07115.1]
  DSM112329_01755 [XAY04917.1]
  DSM112329_01528 [XAY04692.1]
  DSM112329_00576 [XAY03756.1]
  DSM112329_00461 [XAY03641.1]
  DSM112329_04132 [XAY07251.1]
  DSM112329_02288 [XAY05438.1]
  DSM112329_01527 [XAY04691.1]
  DSM112329_03009 [XAY06146.1]
  DSM112329_02440 [XAY05583.1]
  DSM112329_03010 [XAY06147.1]
GH57
  DSM112329_03985 (fragment) [XAY07106.1]
GH63
  DSM112329_01701 [XAY04863.1]
  DSM112329_04112 [XAY07231.1]
GH65
  DSM112329_05090 [XAY08192.1]
GH73
  DSM112329_05140 [XAY08242.1]
GH77
  DSM112329_01832 (MalQ) [XAY04991.1]
GH113
  DSM112329_04076 [XAY07196.1]
  DSM112329_03907 [XAY07029.1]
GH114
  DSM112329_05029 [XAY08133.1]
GH141
  DSM112329_02721 [XAY05861.1]
GHnc
  DSM112329_00134 [XAY03322.1]
  DSM112329_02936 [XAY06074.1]
  DSM112329_04881 [XAY07987.1]
  DSM112329_02307 [XAY05454.1]
  DSM112329_01456 [XAY04621.1]
  DSM112329_01551 [XAY04715.1]
  DSM112329_01015 [XAY04185.1]
  DSM112329_04308 [XAY07426.1]
  DSM112329_03002 [XAY06139.1]
GT1
  DSM112329_03655 (Tyln_1) [XAY06777.1]
  DSM112329_03007 (RebG) [XAY06144.1]
  DSM112329_03658 (Tyln_2) [XAY06780.1]
GT2
  DSM112329_04891 [XAY07996.1]
  DSM112329_02430 (fragment) [XAY05573.1]
  DSM112329_05127 [XAY08229.1]
  DSM112329_00327 (fragment) [XAY03509.1]
  DSM112329_04698 [XAY07807.1]
  DSM112329_01876 (fragment) [XAY05035.1]
  DSM112329_02642 [XAY05784.1]
  DSM112329_03739 [XAY06861.1]
  DSM112329_04919 [XAY08024.1]
  DSM112329_02660 [XAY05800.1]
  DSM112329_00104 [XAY03292.1]
  DSM112329_02220 [XAY05370.1]
  DSM112329_04959 [XAY08063.1]
  DSM112329_04864 [XAY07970.1]
  DSM112329_04125 [XAY07244.1]
  DSM112329_00121 (WbbL) [XAY03309.1]
  DSM112329_04804 [XAY07910.1]
  DSM112329_02716 [XAY05856.1]
  DSM112329_01259 [XAY04426.1]
  DSM112329_04935 [XAY08040.1]
  DSM112329_00100 [XAY03288.1]
  DSM112329_02428 [XAY05571.1]
  DSM112329_00035 [XAY03223.1]
  DSM112329_03828 [XAY06950.1]
  DSM112329_00112 (RgtE) [XAY03300.1]
  DSM112329_02707 (Valg_2) [XAY05847.1]
  DSM112329_02435 [XAY05578.1]
  DSM112329_01894 [XAY05053.1]
  DSM112329_00105 [XAY03293.1]
  DSM112329_05219 (Ppm1) [XAY08319.1]
  DSM112329_03021 (fragment) [XAY06158.1]
  DSM112329_04975 (fragment) [XAY08079.1]
  DSM112329_04923 [XAY08028.1]
  DSM112329_01415 [XAY04580.1]
  DSM112329_00326 [XAY03508.1]
GT2+GH26
  DSM112329_01141 [XAY04308.1]
GT2+GT4
  DSM112329_04887 (Msha_6) [XAY07992.1]
GT2+GTnc
  DSM112329_04924 [XAY08029.1]
GT4
  DSM112329_00118 (fragment) [XAY03306.1]
  DSM112329_04982 [XAY08086.1]
  DSM112329_00107 (Msha_1) [XAY03295.1]
  DSM112329_04938 [XAY08043.1]
  DSM112329_00244 [XAY03429.1]
  DSM112329_00122 (Msha_2) [XAY03310.1]
  DSM112329_03011 (Msha_4) [XAY06148.1]
  DSM112329_03017 [XAY06154.1]
  DSM112329_04962 (TuaC) [XAY08066.1]
  DSM112329_04968 [XAY08072.1]
  DSM112329_02717 (Msha_3) [XAY05857.1]
  DSM112329_04936 [XAY08041.1]
  DSM112329_04957 [XAY08061.1]
  DSM112329_01980 [XAY05136.1]
  DSM112329_01840 [XAY04999.1]
  DSM112329_01699 (PimC) [XAY04861.1]
  DSM112329_03018 [XAY06155.1]
  DSM112329_02062 [XAY05217.1]
  DSM112329_04963 (Msha_7) (fragment) [XAY08067.1]
  DSM112329_02715 [XAY05855.1]
  DSM112329_01698 [XAY04860.1]
  DSM112329_04971 [XAY08075.1]
  DSM112329_01462 [XAY04627.1]
  DSM112329_04976 [XAY08080.1]
  DSM112329_03921 (fragment) [XAY07043.1]
  DSM112329_04970 [XAY08074.1]
  DSM112329_04937 [XAY08042.1]
  DSM112329_03496 (Msha_5) [XAY06621.1]
  DSM112329_04933 [XAY08038.1]
  DSM112329_04967 [XAY08071.1]
  DSM112329_02698 (fragment) [XAY05838.1]
GT4+GT2
  DSM112329_04918 [XAY08023.1]
GT20
  DSM112329_05323 (VldE) [XAY08422.1]
GT26
  DSM112329_04953 (TagA) [XAY08057.1]
  DSM112329_04977 (TarA) [XAY08081.1]
GT28
  DSM112329_02168 (MurG) (fragment) [XAY05319.1]
GT51
  DSM112329_05314 [XAY08413.1]
  DSM112329_02392 [XAY05538.1]
GT81
  DSM112329_01890 (GpgS) (fragment) [XAY05049.1]
GT119
  DSM112329_00016 (RodA) [XAY03204.1]
  DSM112329_03272 (MrdB) [XAY06402.1]
  DSM112329_02167 (FtsW) [XAY05318.1]
GTnc
  DSM112329_00109 [XAY03297.1]
  DSM112329_04386 [XAY07503.1]
  DSM112329_03016 [XAY06153.1]
  DSM112329_02699 [XAY05839.1]
  DSM112329_00124 [XAY03312.1]
  DSM112329_00110 [XAY03298.1]
  DSM112329_00813 [XAY03987.1]
  DSM112329_00081 [XAY03269.1]
  DSM112329_00814 [XAY03988.1]
CE4
  DSM112329_01891 [XAY05050.1]
  DSM112329_00156 [XAY03343.1]
  DSM112329_01033 [XAY04203.1]
  DSM112329_01672 [XAY04834.1]
CBM48+GH13
  DSM112329_01838 (GlgX) [XAY04997.1]
  DSM112329_01837 (TreZ) [XAY04996.1]
CBM50
  DSM112329_03487 [XAY06612.1]
CBM50+CBM50+GH23
  DSM112329_02648 [XAY05789.1]